A KEGG organism pathway
Organism: Nakamurella sp. PAMC28650 (Prokaryotes > Bacteria > Actinomycetota > Nakamurella)
The steps and any description are KEGG's general ones. This genome's genes are matched to them by orthology.

Reactions:
  3-[(3aS,4S,5R,7aS)-5-Hydroxy-7a-methyl-1-oxooctahydro-1H-inden-4-yl]-3-oxopropanoyl-CoA => Acetyl-CoA + (3aS,4S,5R,7aS)-5-Hydroxy-7a-methyl-1-oxooctahydro-1H-indene-4-carboxyl-CoA. 3-[(3aS,4S,5R,7aS)-5-Hydroxy-7a-methyl-1-oxooctahydro-1H-inden-4-yl]-3-oxopropanoyl-CoA + CoA <=> (3aS,4S,5R,7aS)-5-Hydroxy-7a-methyl-1-oxooctahydro-1H-indene-4-carboxyl-CoA + Acetyl-CoA (R13479, EC 2.3.1.16). Catalysed by acetyl-CoA acyltransferase: H7F38_01025, H7F38_13225.
  9-Carboxy-6-methyl-3,7-dioxononanoyl-CoA => Acetyl-CoA + 7-Carboxy-4-methyl-5-oxoheptanoyl-CoA. 9-Carboxy-6-methyl-3,7-dioxononanoyl-CoA + CoA <=> 7-Carboxy-4-methyl-5-oxoheptanoyl-CoA + Acetyl-CoA (R13483, EC 2.3.1.16). Catalysed by acetyl-CoA acyltransferase: H7F38_01025, H7F38_13225.
  3,24-Dioxocholest-4-en-26-oyl-CoA => Propanoyl-CoA + 3-Oxochol-4-en-24-oyl-CoA. 3,24-Dioxocholest-4-en-26-oyl-CoA + CoA <=> 3-Oxochol-4-en-24-oyl-CoA + Propanoyl-CoA (R13467, EC 2.3.1.16). Catalysed by acetyl-CoA acyltransferase: H7F38_01025, H7F38_13225.
  3,22-Dioxochol-4-en-24-oyl-CoA => Acetyl-CoA + 3-Oxopregnene-20-carboxyl-CoA. 3,22-Dioxochol-4-en-24-oyl-CoA + CoA <=> 3-Oxopregnene-20-carboxyl-CoA + Acetyl-CoA (R13471, EC 2.3.1.16). Catalysed by acetyl-CoA acyltransferase: H7F38_01025, H7F38_13225.

The pathway described above: Steroid degradation - Nakamurella sp. PAMC28650
KEGG pathway naka00984
Class: Metabolism > Xenobiotics biodegradation and metabolism
